L-tryptophan biosynthesis in Planotetraspora phitsanulokensis

Class: Amino-acid biosynthesis. Proteins placed by automatic annotation (unreviewed entries).

Sub-pathway: L-tryptophan from chorismate
Step 1 of 5: anthranilate synthase (EC 4.1.3.27). Genes: Pph01_18510 (A0A8J3U1F5)
  chorismate + L-glutamine = anthranilate + pyruvate + L-glutamate + H(+) [RHEA:21732]
Step 2 of 5: anthranilate phosphoribosyltransferase (EC 2.4.2.18). Genes: trpD1 (Pph01_02530, A0A8J3U9Z2)
  N-(5-phospho-beta-D-ribosyl)anthranilate + diphosphate = 5-phospho-alpha-D-ribose 1-diphosphate + anthranilate [RHEA:11768]
Step 4 of 5: indole-3-glycerol-phosphate synthase (EC 4.1.1.48). Genes: trpC1 (Pph01_04480, A0A8J3UAD0)
  1-(2-carboxyphenylamino)-1-deoxy-D-ribulose 5-phosphate + H(+) = (1S,2R)-1-C-(indol-3-yl)glycerol 3-phosphate + CO2 + H2O [RHEA:23476]
Step 5 of 5: tryptophan synthase (EC 4.2.1.20). Genes: trpA_1 (Pph01_04500, A0A8J3U048), trpA_2 (Pph01_10280, A0A8J3U0I0), trpB_2 (Pph01_10290, A0A8J3U0L3), trpB_1 (Pph01_04490, A0A8J3U107)
  (1S,2R)-1-C-(indol-3-yl)glycerol 3-phosphate + L-serine = D-glyceraldehyde 3-phosphate + L-tryptophan + H2O [RHEA:10532]
